Protein biosynthesis > organelle machinery > plastidial ribosome biogenesis > small ribosomal subunit proteome > component uS4c
Oryza sativa Japonica Group, MapMan bin assignment (MapMan store resource 541)

Identifier: 17.6.2.3.4
Parent bin: Protein biosynthesis > organelle machinery > plastidial ribosome biogenesis > small ribosomal subunit proteome

Genes assigned to this bin (4):
LOC_Os04g16738, LOC_Os04g16764, LOC_Os10g38214, p0c488|rr4_orysj
